Organism: Sulfurifustis variabilis. Proteins placed by automatic annotation (unreviewed entries).

Sub-pathway: N(2)-acetyl-L-ornithine from L-glutamate
Step 1 of 4: amino-acid N-acetyltransferase (EC 2.3.1.1); glutamate N-acetyltransferase (EC 2.3.1.35). Genes: argJ (SVA_0705, A0A1B4V7G3)
  L-glutamate + acetyl-CoA = N-acetyl-L-glutamate + CoA + H(+) [RHEA:24292]
  N(2)-acetyl-L-ornithine + L-glutamate = N-acetyl-L-glutamate + L-ornithine [RHEA:15349]
Step 2 of 4: acetylglutamate kinase (EC 2.7.2.8). Genes: argB (SVA_0563, A0A1B4V755)
  N-acetyl-L-glutamate + ATP = N-acetyl-L-glutamyl 5-phosphate + ADP [RHEA:14629]
Step 3 of 4: N-acetyl-gamma-glutamyl-phosphate reductase (EC 1.2.1.38). Genes: argC (SVA_3412, A0A1B4V8T7)
  N-acetyl-L-glutamate 5-semialdehyde + phosphate + NADP(+) = N-acetyl-L-glutamyl 5-phosphate + NADPH + H(+) [RHEA:21588]
Step 4 of 4: acetylornithine transaminase (EC 2.6.1.11). Genes: argD (SVA_2893, A0A1B4VCL8)
  N(2)-acetyl-L-ornithine + 2-oxoglutarate = N-acetyl-L-glutamate 5-semialdehyde + L-glutamate [RHEA:18049]

Sub-pathway: carbamoyl phosphate from bicarbonate
Step 1 of 1: carbamoyl-phosphate synthase (glutamine-hydrolyzing) (EC 6.3.5.5). Genes: carA (SVA_2428, A0A1B4V610)
  hydrogencarbonate + L-glutamine + 2 ATP + H2O = carbamoyl phosphate + L-glutamate + 2 ADP + phosphate + 2 H(+) [RHEA:18633]
  L-glutamine + H2O = L-glutamate + NH4(+) [RHEA:15889]
Step 1 of 1: carbamoyl-phosphate synthase (glutamine-hydrolyzing) (EC 6.3.5.5); carbamoyl-phosphate synthase (ammonia) (EC 6.3.4.16). Genes: carB (SVA_2427, A0A1B4V6C7)
  hydrogencarbonate + L-glutamine + 2 ATP + H2O = carbamoyl phosphate + L-glutamate + 2 ADP + phosphate + 2 H(+) [RHEA:18633]
  hydrogencarbonate + NH4(+) + 2 ATP = carbamoyl phosphate + 2 ADP + phosphate + 2 H(+) [RHEA:18029]

Sub-pathway: L-arginine from L-ornithine and carbamoyl phosphate
Step 2 of 3: argininosuccinate synthase (EC 6.3.4.5). Genes: argG (SVA_2876, A0A1B4VB97)
  L-citrulline + L-aspartate + ATP = 2-(N(omega)-L-arginino)succinate + AMP + diphosphate + H(+) [RHEA:10932]
Step 3 of 3: argininosuccinate lyase (EC 4.3.2.1). Genes: argH (SVA_0507, A0A1B4V0V1)
  2-(N(omega)-L-arginino)succinate = fumarate + L-arginine [RHEA:24020]

Not placed at a step:
Other members. Genes: SVA_2872 (A0A1B4V7A2)

Pathway: L-arginine biosynthesis (amino-acid biosynthesis) in Sulfurifustis variabilis.
